Organism: Beta vulgaris
Source: MapMan bin assignment (PLAZA 5.0)

Genes assigned to this bin (1):
- EL10Ac3g07185

MapMan bin: RNA biosynthesis > transcriptional regulation > bZIP  transcription factor superfamily > TGA transcription factor activity > transcriptional co-activator (BOP)
Identifier: 15.5.4.4.2
Parent bin: RNA biosynthesis > transcriptional regulation > bZIP  transcription factor superfamily > TGA transcription factor activity
